Organism: Solanum lycopersicum
Source: MapMan bin assignment (PLAZA 5.0)

Genes assigned to this bin (2):
- LOC101253887 (protein TONNEAU 1a-like)
- LOC101256372 (protein TONNEAU 1a)

MapMan bin: Cell cycle organisation > cytokinesis > preprophase microtubule organization > TON1-TRM-PP2A (TTP) preprophase band formation complex > component TON1
Identifier: 13.4.1.2.1
Parent bin: Cell cycle organisation > cytokinesis > preprophase microtubule organization > TON1-TRM-PP2A (TTP) preprophase band formation complex
